One subsystem of EMBL GEMs Longispora albida DSM 44784, a genome-scale metabolic model of Longispora albida DSM 44784: 51 reactions and 26 genes.
The model file names no subsystems; reactions are grouped by the subsystem or pathway that their identifiers have in BiGG, VMH, KEGG or MetaCyc, so a group may be only a fragment of its pathway.

1. Acyl-CoA dehydrogenase (butanoyl-CoA), EC 1.3.99.3
   Butanoyl-CoA + Flavin adenine dinucleotide oxidized <-> Crotonoyl-CoA + Flavin adenine dinucleotide reduced  (cytosol)
   Genes: WP_018348002.1 or WP_018349505.1 or WP_018350204.1 or WP_018352554.1 or WP_026212142.1

2. 3-hydroxyacyl-CoA dehydratase (3-hydroxybutanoyl-CoA), EC 4.2.1.55
   (S)-3-Hydroxybutanoyl-CoA <-> Crotonoyl-CoA + H2O  (cytosol)
   Genes: WP_018349589.1 or WP_018351391.1 or WP_018352899.1 or WP_040480067.1

3. Acyl-CoA dehydrogenase (hexanoyl-CoA), EC 1.3.99.3
   Flavin adenine dinucleotide oxidized + Hexanoyl-CoA (n-C6:0CoA) <-> Flavin adenine dinucleotide reduced + Trans-Hex-2-enoyl-CoA  (cytosol)
   Genes: WP_018348002.1 or WP_018349505.1 or WP_018350204.1 or WP_018352554.1 or WP_026212142.1

4. 3-hydroxyacyl-CoA dehydratase (3-hydroxyhexanoyl-CoA), EC 4.2.1.74
   (S)-3-Hydroxyhexanoyl-CoA <-> H2O + Trans-Hex-2-enoyl-CoA  (cytosol)
   Genes: WP_018349589.1 or WP_018351391.1 or WP_018352899.1 or WP_040480067.1

5. Acyl-CoA dehydrogenase (octanoyl-CoA), EC 1.3.99.3
   Flavin adenine dinucleotide oxidized + Octanoyl-CoA (n-C8:0CoA) <-> Flavin adenine dinucleotide reduced + Trans-Oct-2-enoyl-CoA  (cytosol)
   Genes: WP_018348002.1 or WP_018349505.1 or WP_018350204.1 or WP_026212142.1

6. 3-hydroxyacyl-CoA dehydratase (3-hydroxyoctanoyl-CoA), EC 4.2.1.74
   (S)-3-Hydroxyoctanoyl-CoA <-> H2O + Trans-Oct-2-enoyl-CoA  (cytosol)
   Genes: WP_018349589.1 or WP_018351391.1 or WP_018352899.1 or WP_040480067.1

7. Acyl-CoA dehydrogenase (dodecanoyl-CoA), EC 1.3.99.3
   Dodecanoyl-CoA (n-C12:0CoA) + Flavin adenine dinucleotide oxidized -> Trans-Dodec-2-enoyl-CoA + Flavin adenine dinucleotide reduced  (cytosol)
   Genes: WP_018348002.1 or WP_018349505.1 or WP_018350204.1 or WP_026212142.1

8. 3-hydroxyacyl-CoA dehydratase (3-hydroxydodecanoyl-CoA), EC 4.2.1.74
   (S)-3-Hydroxydodecanoyl-CoA <-> Trans-Dodec-2-enoyl-CoA + H2O  (cytosol)
   Genes: WP_018349589.1 or WP_018351391.1 or WP_018352899.1 or WP_040480067.1

9. Acyl-CoA dehydrogenase (tetradecanoyl-CoA), EC 1.3.99.3
   Flavin adenine dinucleotide oxidized + Tetradecanoyl-CoA (n-C14:0CoA) <-> Flavin adenine dinucleotide reduced + Trans-Tetradec-2-enoyl-CoA  (cytosol)
   Genes: WP_018348002.1 or WP_018349505.1 or WP_018350204.1 or WP_026212142.1

10. 3-cis-2-trans-enoyl-CoA isomerase, EC 5.3.3.8
   Tetradecenoyl-CoA (n-C14:1CoA) <-> Trans-Tetradec-2-enoyl-CoA  (cytosol)
   Genes: WP_018349589.1 or WP_018351391.1 or WP_040480067.1

11. 3-hydroxyacyl-CoA dehydratase (3-hydroxytetradecanoyl-CoA), EC 4.2.1.74
   (S)-3-Hydroxytetradecanoyl-CoA <-> H2O + Trans-Tetradec-2-enoyl-CoA  (cytosol)
   Genes: WP_018349589.1 or WP_018351391.1 or WP_018352899.1 or WP_040480067.1

12. Acyl-CoA dehydrogenase (octadecanoyl-CoA)
   Flavin adenine dinucleotide oxidized + Stearoyl-CoA (n-C18:0CoA) <-> Flavin adenine dinucleotide reduced + Trans-Octadec-2-enoyl-CoA  (cytosol)
   Genes: WP_018348002.1 or WP_018349505.1 or WP_018350204.1 or WP_026212142.1

13. 3-cis-2-trans-enoyl-CoA isomerase, EC 5.3.3.8
   Octadecenoyl-CoA (n-C18:1CoA) <-> Trans-Octadec-2-enoyl-CoA  (cytosol)
   Genes: WP_018349589.1 or WP_018351391.1 or WP_040480067.1

14. 3-hydroxyacyl-CoA dehydratase (3-hydroxyoctadecanoyl-CoA), EC 4.2.1.134
   (S)-3-Hydroxyoctadecanoyl-CoA <-> H2O + Trans-Octadec-2-enoyl-CoA  (cytosol)
   Genes: WP_018349589.1 or WP_018351391.1 or WP_018352899.1 or WP_040480067.1

15. 3-cis-2-trans-enoyl-CoA isomerase, EC 5.3.3.8
   Hexadecenoyl-CoA (n-C16:1CoA) <-> Trans-Hexadec-2-enoyl-CoA  (cytosol)
   Genes: WP_018349589.1 or WP_018351391.1 or WP_040480067.1

16. Acyl-CoA dehydrogenase (hexadecanoyl-CoA), EC 1.3.99.3
   Flavin adenine dinucleotide oxidized + Palmitoyl-CoA (n-C16:0CoA) <-> Flavin adenine dinucleotide reduced + Trans-Hexadec-2-enoyl-CoA  (cytosol)
   Genes: WP_018348002.1 or WP_018349505.1 or WP_018350204.1 or WP_026212142.1

17. 3-hydroxyacyl-CoA dehydratase (3-hydroxyhexadecanoyl-CoA), EC 4.2.1.74
   (S)-3-Hydroxyhexadecanoyl-CoA <-> H2O + Trans-Hexadec-2-enoyl-CoA  (cytosol)
   Genes: WP_018349589.1 or WP_018351391.1 or WP_018352899.1 or WP_040480067.1

18. Acetyl-CoA C-acetyltransferase, EC 2.3.1.9
   2 Acetyl-CoA <-> Acetoacetyl-CoA + Coenzyme A  (cytosol)
   Genes: WP_018347564.1 or WP_018350198.1 or WP_018351176.1 or WP_018352973.1

19. 3-hydroxyacyl-CoA dehydrogenase (acetoacetyl-CoA), EC 1.1.1.35
   Acetoacetyl-CoA + H+ + Nicotinamide adenine dinucleotide - reduced <-> (S)-3-Hydroxybutanoyl-CoA + Nicotinamide adenine dinucleotide  (cytosol)
   Genes: WP_018349588.1 or WP_018351212.1 or WP_018352899.1

20. 3-hydroxyacyl-CoA dehydrogenase (acetoacetyl-CoA), EC 1.1.1.35
   (S)-3-Hydroxybutanoyl-CoA + Nicotinamide adenine dinucleotide -> Acetoacetyl-CoA + H+ + Nicotinamide adenine dinucleotide - reduced  (cytosol)
   Genes: WP_018352899.1

21. 3-ketoacyl-CoA thiolase, EC 2.3.1.9
   Acetoacetyl-CoA + Coenzyme A -> 2 Acetyl-CoA  (cytosol)
   Genes: WP_018350198.1

22. Acetyl-CoA C-acyltransferase (butanoyl-CoA) (r), EC 2.3.1.9
   Acetyl-CoA + Butanoyl-CoA <-> 3-Oxohexanoyl-CoA + Coenzyme A  (cytosol)
   Genes: WP_018350198.1 or WP_018352973.1

23. 3-hydroxyacyl-CoA dehydrogenase (3-oxohexanoyl-CoA), EC 1.1.1.35
   3-Oxohexanoyl-CoA + H+ + Nicotinamide adenine dinucleotide - reduced <-> (S)-3-Hydroxyhexanoyl-CoA + Nicotinamide adenine dinucleotide  (cytosol)
   Genes: WP_018349588.1 or WP_018351212.1 or WP_018352899.1

24. 3-hydroxyacyl-CoA dehydrogenase (3-oxohexanoyl-CoA), EC 1.1.1.35
   (S)-3-Hydroxyhexanoyl-CoA + Nicotinamide adenine dinucleotide -> 3-Oxohexanoyl-CoA + H+ + Nicotinamide adenine dinucleotide - reduced  (cytosol)
   Genes: WP_018352899.1

25. Acetyl-CoA C-acyltransferase (hexanoyl-CoA) (r), EC 2.3.1.9
   Acetyl-CoA + Hexanoyl-CoA (n-C6:0CoA) <-> 3-Oxooctanoyl-CoA + Coenzyme A  (cytosol)
   Genes: WP_018350198.1 or WP_018352973.1

26. 3-hydroxyacyl-CoA dehydrogenase (3-oxooctanoyl-CoA), EC 1.1.1.35
   3-Oxooctanoyl-CoA + H+ + Nicotinamide adenine dinucleotide - reduced <-> (S)-3-Hydroxyoctanoyl-CoA + Nicotinamide adenine dinucleotide  (cytosol)
   Genes: WP_018349588.1 or WP_018351212.1 or WP_018352899.1

27. 3-hydroxyacyl-CoA dehydrogenase (3-oxooctanoyl-CoA), EC 1.1.1.35
   (S)-3-Hydroxyoctanoyl-CoA + Nicotinamide adenine dinucleotide -> 3-Oxooctanoyl-CoA + H+ + Nicotinamide adenine dinucleotide - reduced  (cytosol)
   Genes: WP_018352899.1

28. Acetyl-CoA C-acyltransferase (octanoyl-CoA) (r), EC 2.3.1.9
   Acetyl-CoA + Octanoyl-CoA (n-C8:0CoA) <-> 3-Oxodecanoyl-CoA + Coenzyme A  (cytosol)
   Genes: WP_018350198.1 or WP_018352973.1

29. 3-hydroxyacyl-CoA dehydrogenase (3-oxodecanoyl-CoA), EC 1.1.1.35
   3-Oxodecanoyl-CoA + H+ + Nicotinamide adenine dinucleotide - reduced <-> (S)-3-Hydroxydecanoyl-CoA + Nicotinamide adenine dinucleotide  (cytosol)
   Genes: WP_018349588.1 or WP_018351212.1 or WP_018352899.1

30. 3-hydroxyacyl-CoA dehydratase (3-hydroxydecanoyl-CoA), EC 4.2.1.74
   (S)-3-Hydroxydecanoyl-CoA <-> Trans-Dec-2-enoyl-CoA + H2O  (cytosol)
   Genes: WP_018349589.1 or WP_018351391.1 or WP_018352899.1 or WP_040480067.1

31. Acyl-CoA dehydrogenase (decanoyl-CoA), EC 1.3.99.3
   Decanoyl-CoA (n-C10:0CoA) + Flavin adenine dinucleotide oxidized <-> Trans-Dec-2-enoyl-CoA + Flavin adenine dinucleotide reduced  (cytosol)
   Genes: WP_018348002.1 or WP_018349505.1 or WP_018350204.1 or WP_026212142.1

32. 3-hydroxyacyl-CoA dehydrogenase (3-oxodecanoyl-CoA), EC 1.1.1.35
   (S)-3-Hydroxydecanoyl-CoA + Nicotinamide adenine dinucleotide -> 3-Oxodecanoyl-CoA + H+ + Nicotinamide adenine dinucleotide - reduced  (cytosol)
   Genes: WP_018352899.1

33. Acetyl-CoA C-acyltransferase (dodecanoyl-CoA) (r), EC 2.3.1.9
   Acetyl-CoA + Dodecanoyl-CoA (n-C12:0CoA) <-> 3-Oxotetradecanoyl-CoA + Coenzyme A  (cytosol)
   Genes: WP_018350198.1 or WP_018352973.1

34. 3-hydroxyacyl-CoA dehydrogenase (3-oxotetradecanoyl-CoA), EC 1.1.1.35
   3-Oxotetradecanoyl-CoA + H+ + Nicotinamide adenine dinucleotide - reduced <-> (S)-3-Hydroxytetradecanoyl-CoA + Nicotinamide adenine dinucleotide  (cytosol)
   Genes: WP_018349588.1 or WP_018351212.1 or WP_018352899.1

35. 3-hydroxyacyl-CoA dehydrogenase (3-oxotetradecanoyl-CoA), EC 1.1.1.35
   (S)-3-Hydroxytetradecanoyl-CoA + Nicotinamide adenine dinucleotide -> 3-Oxotetradecanoyl-CoA + H+ + Nicotinamide adenine dinucleotide - reduced  (cytosol)
   Genes: WP_018352899.1

36. Acetyl-CoA C-acyltransferase (tetradecanoyl-CoA) (r), EC 2.3.1.9
   Acetyl-CoA + Tetradecanoyl-CoA (n-C14:0CoA) <-> 3-Oxohexadecanoyl-CoA + Coenzyme A  (cytosol)
   Genes: WP_018350198.1 or WP_018352973.1

37. 3-hydroxyacyl-CoA dehydrogenase (3-oxohexadecanoyl-CoA), EC 1.1.1.35
   3-Oxohexadecanoyl-CoA + H+ + Nicotinamide adenine dinucleotide - reduced <-> (S)-3-Hydroxyhexadecanoyl-CoA + Nicotinamide adenine dinucleotide  (cytosol)
   Genes: WP_018349588.1 or WP_018351212.1 or WP_018352899.1

38. 3-hydroxyacyl-CoA dehydrogenase (3-oxohexadecanoyl-CoA), EC 1.1.1.35
   (S)-3-Hydroxyhexadecanoyl-CoA + Nicotinamide adenine dinucleotide -> 3-Oxohexadecanoyl-CoA + H+ + Nicotinamide adenine dinucleotide - reduced  (cytosol)
   Genes: WP_018352899.1

39. Acetyl-CoA acyltransferase (hexadecanoyl-CoA), (r)
   3-Oxooctadecanoyl-CoA + Coenzyme A <-> Acetyl-CoA + Palmitoyl-CoA (n-C16:0CoA)  (cytosol)
   Genes: WP_018350198.1 or WP_018352973.1

40. Acetyl-CoA carboxylase, EC 6.4.1.2
   Acetyl-CoA + ATP + Bicarbonate -> ADP + H+ + Malonyl-CoA + Phosphate  (cytosol)

41. Malonyl-CoA-ACP transacylase, EC 2.3.1.86
   Acyl carrier protein + Malonyl-CoA <-> Coenzyme A + Malonyl-[acyl-carrier protein]  (cytosol)
   Genes: WP_018349045.1 or WP_018349433.1

42. Beta-ketoacyl-ACP synthase, EC 2.3.1.86
   Acetyl-ACP + H+ + Malonyl-[acyl-carrier protein] -> Acyl carrier protein + Acetoacetyl-ACP + CO2  (cytosol)
   Genes: WP_018347478.1 or WP_018350589.1 or WP_026211658.1 or (WP_018350438.1 and WP_018350589.1)

43. Acetyl-CoA ACP transacylase, EC 2.3.1.86
   Acyl carrier protein + Acetyl-CoA <-> Acetyl-ACP + Coenzyme A  (cytosol)
   Genes: WP_018347478.1 or WP_018350438.1 or WP_018350589.1 or WP_026211658.1 or (WP_018349431.1 and WP_018350438.1)

44. Beta-ketoacyl-ACP synthase (2), EC 2.3.1.180
   Acetyl-CoA + H+ + Malonyl-[acyl-carrier protein] -> Acetoacetyl-ACP + CO2 + Coenzyme A  (cytosol)
   Genes: WP_018347478.1 or WP_018350438.1 or WP_018350589.1 or (WP_018350438.1 and WP_018350589.1)

45. 3-hydroxy-myristoyl-ACP synthesis
   Dodecanoyl-ACP (n-C12:0ACP) + 2 H+ + Malonyl-[acyl-carrier protein] + Nicotinamide adenine dinucleotide phosphate - reduced -> (R)-3-Hydroxytetradecanoyl-[acyl-carrier protein] + Acyl carrier protein + CO2 + Nicotinamide adenine dinucleotide phosphate  (cytosol)
   Genes: (WP_018347480.1 and WP_018350589.1) or (WP_018350438.1 and WP_018350589.1 and WP_018350833.1) or (WP_018350438.1 and WP_018350589.1 and WP_018352661.1) or (WP_018350438.1 and WP_018350589.1 and WP_026211846.1)

46. Malonyl-ACP decarboxylase, EC 4.1.1.87
   H+ + Malonyl-[acyl-carrier protein] -> Acetyl-ACP + CO2  (cytosol)
   Genes: WP_018347478.1 or WP_018350589.1

47. Acetyl-CoA C-acyltransferase (decanoyl-CoA) (r), EC 2.3.1.9
   3-Oxododecanoyl-CoA + Coenzyme A -> Acetyl-CoA + Decanoyl-CoA (n-C10:0CoA)  (cytosol)
   Genes: WP_018350198.1 or WP_018352973.1

48. 3-hydroxyacyl-CoA dehydrogenase (3-oxododecanoyl-CoA), EC 1.1.1.35
   3-Oxododecanoyl-CoA + H+ + Nicotinamide adenine dinucleotide - reduced <-> (S)-3-Hydroxydodecanoyl-CoA + Nicotinamide adenine dinucleotide  (cytosol)
   Genes: WP_018349588.1 or WP_018351212.1 or WP_018352899.1

49. 3-hydroxyacyl-CoA dehydrogenase (3-oxododecanoyl-CoA), EC 1.1.1.35
   (S)-3-Hydroxydodecanoyl-CoA + Nicotinamide adenine dinucleotide -> 3-Oxododecanoyl-CoA + H+ + Nicotinamide adenine dinucleotide - reduced  (cytosol)
   Genes: WP_018352899.1

50. 3-hydroxyacyl-CoA dehydrogenase (3-oxooctadecanoyl-CoA), peroxisomal, EC 1.1.1.35
   3-Oxooctadecanoyl-CoA + H+ + Nicotinamide adenine dinucleotide - reduced <-> (S)-3-Hydroxyoctadecanoyl-CoA + Nicotinamide adenine dinucleotide  (cytosol)
   Genes: WP_018349588.1 or WP_018351212.1 or WP_018352899.1

51. 3-hydroxyacyl-CoA dehydrogenase (3-oxooctadecanoyl-CoA), EC 1.1.1.35
   (S)-3-Hydroxyoctadecanoyl-CoA + Nicotinamide adenine dinucleotide -> 3-Oxooctadecanoyl-CoA + H+ + Nicotinamide adenine dinucleotide - reduced  (cytosol)
   Genes: WP_018352899.1

Subsystem: Membrane Lipid Metabolism